One subsystem of EMBL GEMs Hyphomonas adhaerens MHS 3, a genome-scale metabolic model of Hyphomonas adhaerens MHS 3: 29 reactions and 16 genes.
The model file names no subsystems; reactions are grouped by the subsystem or pathway that their identifiers have in BiGG, VMH, KEGG or MetaCyc, so a group may be only a fragment of its pathway.

- D-Arabinose 5-phosphate + H2O + Phosphoenolpyruvate → 3-Deoxy-D-manno-octulosonate 8-phosphate + Phosphate in the cytosol. 3-deoxy -D-manno-octulosonic -acid 8-phosphate synthase (EC 2.5.1.55), encoded by WP_035570541.1.
- H2O + 3-Deoxy-D-manno-octulosonate 8-phosphate → 3-Deoxy-D-manno-2-octulosonate + Phosphate in the cytosol. 3-deoxy-manno-octulosonate-8-phosphatase (EC 3.1.3.45), no gene assigned.
- CTP + 3-Deoxy-D-manno-2-octulosonate → CMP-3-deoxy-D-manno-octulosonate + Diphosphate in the cytosol. 3-deoxy-manno-octulosonate cytidylyltransferase (EC 2.7.7.38), encoded by WP_035568675.1.
- CMP-3-deoxy-D-manno-octulosonate + 2,3,2'3'-Tetrakis(beta-hydroxymyristoyl)-D-glucosaminyl-1,6-beta-D-glucosamine 1,4'-bisphosphate → CMP + H+ + KDO-lipid IV(A) in the cytosol. 3-deoxy-D-manno-octulosonic acid transferase (EC 2.4.99.12), encoded by WP_035573050.1.
- CMP-3-deoxy-D-manno-octulosonate + KDO-lipid IV(A) → CMP + H+ + KDO(2)-lipid IV(A) in the cytosol. 3-deoxy-D-manno-octulosonic acid transferase (EC 2.4.99.13), encoded by WP_035573050.1.
- Dodecanoyl-ACP (n-C12:0ACP) + KDO(2)-lipid IV(A) → Acyl carrier protein + KDO(2)-lipid IV(A) with laurate in the cytosol. Endotoxin Synthesis (lauroyl transferase) (EC 2.3.1.241), encoded by WP_051596345.1.
- (R)-3-Hydroxytetradecanoyl-[acyl-carrier protein] + UDP-N-acetyl-D-glucosamine ⇌ Acyl carrier protein + UDP-3-O-(3-hydroxytetradecanoyl)-N-acetylglucosamine in the cytosol. UDP-N-acetylglucosamine acyltransferase (EC 2.3.1.129), encoded by WP_035572267.1 or (WP_034762761.1 and WP_035572267.1).
- H2O + UDP-3-O-(3-hydroxytetradecanoyl)-N-acetylglucosamine → Acetate + UDP-3-O-(3-hydroxytetradecanoyl)-D-glucosamine in the cytosol. UDP-3-O-acetylglucosamine deacetylase (EC 3.5.1.108), encoded by WP_051595987.1.
- (R)-3-Hydroxytetradecanoyl-[acyl-carrier protein] + UDP-3-O-(3-hydroxytetradecanoyl)-D-glucosamine → Acyl carrier protein + H+ + UDP-2,3-bis(3-hydroxytetradecanoyl)glucosamine in the cytosol. UDP-3-O-(3-hydroxymyristoyl)glucosamine acyltransferase (EC 2.3.1.191), encoded by WP_035572266.1.
- 2,3-Bis(3-hydroxytetradecanoyl)-beta-D-glucosaminyl 1-phosphate + UDP-2,3-bis(3-hydroxytetradecanoyl)glucosamine → H+ + Lipid A Disaccharide + UDP in the cytosol. Lipid A disaccaride synthase (EC 2.4.1.182), encoded by WP_084331957.1.
- ATP + Lipid A Disaccharide → ADP + H+ + 2,3,2'3'-Tetrakis(beta-hydroxymyristoyl)-D-glucosaminyl-1,6-beta-D-glucosamine 1,4'-bisphosphate in the cytosol. Tetraacyldisaccharide 4'kinase (EC 2.7.1.130), encoded by WP_035573051.1.
- H2O + UDP-2,3-bis(3-hydroxytetradecanoyl)glucosamine → 2 H+ + 2,3-Bis(3-hydroxytetradecanoyl)-beta-D-glucosaminyl 1-phosphate + UMP in the cytosol. UDP-sugar hydrolase (EC 3.6.1.54), no gene assigned.
- KDO(2)-lipid IV(A) with laurate + Myristoyl-ACP (n-C14:0ACP) → Acyl carrier protein + KDO(2)-lipid (A) in the cytosol. Endotoxin Synthesis (myristoyl transferase) (EC 2.3.1.243), no gene assigned.
- ADP-L-glycero-D-manno-heptose + KDO(2)-lipid (A) → ADP + H+ + Heptosyl-kdo2-lipidA in the cytosol. Heptosyltransferase I (LPS core synthesis) (EC 2.4), no gene assigned.
- ADP-L-glycero-D-manno-heptose + Heptosyl-kdo2-lipidA → ADP + H+ + Heptosyl-heptosyl-kdo2-lipidA in the cytosol. Heptosyltransferase II (LPS core synthesis) (EC 2), encoded by WP_051595844.1.
- Heptosyl-heptosyl-kdo2-lipidA + UDPglucose → H+ + UDP + Glucosyl-heptosyl-heptosyl-kdo2-lipidA in the cytosol. Glucosyltransferase (LPS core synthesis) (glucosyl-(1->4Hep1)-heptosyl-(1->3)-heptosyl-(1->5)-kdo2-lipidA), no gene assigned.
- ADP-L-glycero-D-manno-heptose + Glucosyl-heptosyl-heptosyl-kdo2-lipidA → ADP + H+ + Heptosyl-glucosyl-heptosyl-heptosyl-kdo2-lipidA in the cytosol. Heptosyltransferase (LPS core synthesis) (heptosyl-(1->3Hep2)-glucosyl-(1->4Hep1)-heptosyl-(1->3)-heptosyl-(1->5)-kdo2-lipidA), no gene assigned.
- ATP [cytosol] + H2O [cytosol] + Heptosyl-glucosyl-heptosyl-heptosyl-kdo2-lipidA [cytosol] → ADP [cytosol] + H+ [cytosol] + Phosphate [cytosol] + Heptosyl-glucosyl-heptosyl-heptosyl-kdo2-lipidA [periplasm]. Geobacter metallireucens modelified lipid A transport via ABC system (periplasm), encoded by WP_084331945.1.
- Undecaprenyl phosphate-4-amino-4-deoxy-L-arabinose + Heptosyl-glucosyl-heptosyl-heptosyl-kdo2-lipidA → Undecaprenyl phosphate + 4-Amino-4-deoxy-L-arabinose modified core oligosaccharide lipid A (G. metallireducens, variant 1) in the periplasm. 4-amino-4-deoxy-L-arabinotransferase (LPS lipid A modification, periplasmic face of membrane)), no gene assigned.
- ATP [cytosol] + H2O [cytosol] + 4-Amino-4-deoxy-L-arabinose modified core oligosaccharide lipid A (G. metallireducens, variant 1) [periplasm] → ADP [cytosol] + H+ [cytosol] + Phosphate [cytosol] + 4-Amino-4-deoxy-L-arabinose modified core oligosaccharide lipid A (G. metallireducens, variant 1) [extracellular space]. G. metallireducens core lipid A transport via ABC system (periplasm to extracellular), no gene assigned.
- Undecaprenyl phosphate [periplasm] → Undecaprenyl phosphate [cytosol]. Undecaprenyl phosphate transport (cytoplasm to periplasm), no gene assigned.
- Sedoheptulose 7-phosphate → D-Glycero-D-manno-heptose 7-phosphate in the cytosol. Sedoheptulose 7-phosphate isomerase (EC 5.3.1.28), encoded by WP_035574123.1.
- ATP + D-Glycero-D-manno-heptose 7-phosphate → ADP + D-Glycero-D-manno-heptose 1,7-bisphosphate + H+ in the cytosol. D-glycero-D-manno-heptose 7-phosphate kinase, encoded by WP_035572491.1.
- D-Glycero-D-manno-heptose 1,7-bisphosphate + H2O → D-Glycero-D-manno-heptose 1-phosphate + Phosphate in the cytosol. D-glycero-D-manno-heptose 1,7-bisphosphate phosphatase, encoded by WP_035568911.1.
- ATP + D-Glycero-D-manno-heptose 1-phosphate + H+ → ADP-D-glycero-D-manno-heptose + Diphosphate in the cytosol. D-glycero-D-manno-hepose 1-phosphate adenyltransferase (EC 2.7.7.70), encoded by WP_035572491.1.
- ADP-D-glycero-D-manno-heptose → ADP-L-glycero-D-manno-heptose in the cytosol. ADP-D-glycero-D-manno-heptose epimerase (EC 5.1.3.20), no gene assigned.
- NAD+ + UDP-D-glucuronate → CO2 + NADH + UDP-4-keto-pyranose in the cytosol. UDP-glucuronate C-4'' decarboxylase (EC 1.1.1.305), no gene assigned.
- L-Glutamate + UDP-4-keto-pyranose ⇌ 2-Oxoglutarate + Uridine 5''-diphospho-{beta}-4-deoxy-4-amino-L-arabinose in the cytosol. UDP-4''-ketopentose:UDP-4-amino-4-deoxy-L-arabinose aminotransferase (EC 2.6.1.87), encoded by WP_051595968.1.
- Undecaprenyl phosphate-4-amino-4-deoxy-L-arabinose [cytosol] → Undecaprenyl phosphate-4-amino-4-deoxy-L-arabinose [periplasm]. Transport (cytoplasm to periplasm), no gene assigned.

Genes: WP_051596345.1, WP_084331945.1, WP_035572491.1, WP_035568911.1, WP_051595844.1, WP_035568675.1, WP_035570541.1, WP_084331957.1, WP_035573050.1, WP_035574123.1, WP_035573051.1, WP_035572266.1, WP_035572267.1, WP_034762761.1, WP_051595968.1, WP_051595987.1

Subsystem: Lipopolysaccharide Biosynthesis / Recycling